Organism: Trogon melanurus. Proteins placed by automatic annotation (unreviewed entries).

Sub-pathway: pyridoxine 5'-phosphate from D-erythrose 4-phosphate
Step 3 of 5: phosphoserine transaminase (EC 2.6.1.52). Genes: Psat1 (TROMEL_R10318, A0A7L0ET99)
  O-phospho-L-serine + 2-oxoglutarate = 3-phosphooxypyruvate + L-glutamate [RHEA:14329]

Pathway: pyridoxine 5'-phosphate biosynthesis (cofactor biosynthesis) in Trogon melanurus.
